Organism: Calamus simplicifolius
Source: MapMan bin assignment (PLAZA 5.0)

Uroporphyrinogen III decarboxylase (2):
CALSI_Maker00009655, CALSI_Maker00033510

Coproporphyrinogen III oxidase activities (4):
CALSI_Maker00001446, CALSI_Maker00002382, CALSI_Maker00014624, CALSI_Maker00026761

Protoporphyrinogen oxidase (1):
CALSI_Maker00031044

MapMan bin: Coenzyme metabolism > tetrapyrrol biosynthesis > protoporphyrin IX formation
Identifier: 7.12.4
Parent bin: Coenzyme metabolism > tetrapyrrol biosynthesis
Child terms with annotated genes: Coenzyme metabolism > tetrapyrrol biosynthesis > protoporphyrin IX formation > uroporphyrinogen III decarboxylase (2); Coenzyme metabolism > tetrapyrrol biosynthesis > protoporphyrin IX formation > coproporphyrinogen III oxidase activities (4); Coenzyme metabolism > tetrapyrrol biosynthesis > protoporphyrin IX formation > protoporphyrinogen IX oxidase (1)
